L-phenylalanine degradation in Bactrocera dorsalis

Class: Amino-acid degradation. Proteins placed by automatic annotation (unreviewed entries).

Sub-pathway: acetoacetate and fumarate from L-phenylalanine
Step 2 of 6: tyrosine transaminase (EC 2.6.1.5); aromatic-amino-acid transaminase (EC 2.6.1.57). Genes: LOC105230711 (A0A6I9VFQ5)
  L-tyrosine + 2-oxoglutarate = 3-(4-hydroxyphenyl)pyruvate + L-glutamate [RHEA:15093]
Step 5 of 6: maleylacetoacetate isomerase (EC 5.2.1.2). Genes: GST (M1F415), LOC105225841 (A0A6I9V439)
  4-maleylacetoacetate = 4-fumarylacetoacetate [RHEA:14817]
Step 5 of 6: maleylacetoacetate isomerase (EC 5.2.1.2); glutathione transferase (EC 2.5.1.18). Genes: K9LFP5
  4-maleylacetoacetate = 4-fumarylacetoacetate [RHEA:14817]
  RX + glutathione = an S-substituted glutathione + a halide anion + H(+) [RHEA:16437]
Step 6 of 6: fumarylacetoacetase (EC 3.7.1.2). Genes: LOC105224873 (A0A6I9UZJ2)
  4-fumarylacetoacetate + H2O = acetoacetate + fumarate + H(+) [RHEA:10244]
